Pathway: Vitamin B6 metabolism - Pampinifervens florentissimum
KEGG pathway pflo00750
Organism: Pampinifervens florentissimum (Prokaryotes > Bacteria > Aquificota > Pampinifervens)
Genes are placed on KEGG's reference pathway by orthology. The organism may not use every step.
Only part of this genome's gene assignments is listed here.
Class: Metabolism > Metabolism of cofactors and vitamins

Reactions
O-Phospho-4-hydroxy-L-threonine => 2-Amino-3-oxo-4-phosphonooxybutyrate. O-Phospho-4-hydroxy-L-threonine + NAD+ <=> 2-Amino-3-oxo-4-phosphonooxybutyrate + NADH + H+ (R05681, EC 1.1.1.262). Catalysed by 4-hydroxythreonine-4-phosphate dehydrogenase: pdxA (G3M65_08540).
2-Amino-3-oxo-4-phosphonooxybutyrate => 3-Amino-2-oxopropyl phosphate. 2-Amino-3-oxo-4-phosphonooxybutyrate <=> 3-Amino-2-oxopropyl phosphate + CO2 (R07406, EC 1.1.1.262). Catalysed by 4-hydroxythreonine-4-phosphate dehydrogenase: pdxA.
3-Amino-2-oxopropyl phosphate => Pyridoxine phosphate. 3-Amino-2-oxopropyl phosphate + 1-Deoxy-D-xylulose 5-phosphate <=> Pyridoxine phosphate + Orthophosphate + 2 H2O (R05838, EC 2.6.99.2). Catalysed by pyridoxine 5-phosphate synthase: pdxJ (G3M65_08755).
